Complex: Predicted complex SYT2-TRMT10A
Organism: Homo sapiens
Complex Portal accession: CPX-19599

Components:
- SYT2 (Synaptotagmin-2, UniProt Q8N9I0)
- TRMT10A (tRNA methyltransferase 10 homolog A, UniProt Q8TBZ6)

hu.MAP: huMAP3_06950.1
Evidence: machine learning method evidence used in automatic assertion (ECO:0008004)